Organism: Pseudomonas kielensis. Proteins placed by automatic annotation (unreviewed entries).

Member. Genes: H7995_20630 (A0A7X1KZ84)
  apo-[aryl-carrier protein] + CoA = holo-[aryl-carrier protein] + adenosine 3',5'-bisphosphate + H(+) [RHEA:48404]
  apo-[peptidyl-carrier protein] + CoA = holo-[peptidyl-carrier protein] + adenosine 3',5'-bisphosphate + H(+) [RHEA:46228]

Pathway: enterobactin biosynthesis (siderophore biosynthesis) in Pseudomonas kielensis.
